Gluconeogenesis in Melaminivora suipulveris

Class: Carbohydrate biosynthesis. Proteins placed by automatic annotation (unreviewed entries).

Member: phosphoenolpyruvate carboxykinase (GTP) (EC 4.1.1.32). Genes: pckG (C6568_09400, A0A2R3QCF9)
  oxaloacetate + GTP = phosphoenolpyruvate + GDP + CO2 [RHEA:10388]
Member: pyruvate, water dikinase (EC 2.7.9.2). Genes: C6568_14575 (A0A2R3QEV5)
  pyruvate + ATP + H2O = phosphoenolpyruvate + AMP + phosphate + 2 H(+) [RHEA:11364]
Member: glucose-6-phosphate isomerase (EC 5.3.1.9). Genes: pgi (C6568_04845, A0A2R3QA54)
  alpha-D-glucose 6-phosphate = beta-D-fructose 6-phosphate [RHEA:11816]
Member: triose-phosphate isomerase (EC 5.3.1.1). Genes: tpiA (C6568_13305, A0A2R3QEM6)
  D-glyceraldehyde 3-phosphate = dihydroxyacetone phosphate [RHEA:18585]
